Vesicle trafficking > endocytic trafficking > ESCRT-mediated sorting > ESCRT-II complex > component VPS22
Carpinus fangiana, MapMan bin assignment (PLAZA 5.0)

Identifier: 22.4.1.2.1
Parent bin: Vesicle trafficking > endocytic trafficking > ESCRT-mediated sorting > ESCRT-II complex

Genes assigned to this bin (2):
- Cfa020373
- Cfa026637
